Organism: Carpinus fangiana
Source: MapMan bin assignment (PLAZA 5.0)

Genes assigned to this bin (1):
- Cfa020920

MapMan bin: Chromatin organisation > DNA methylation > RNA-directed DNA methylation (RdDM) pathway > stabilization factor (SGS3)
Identifier: 12.5.1.3
Parent bin: Chromatin organisation > DNA methylation > RNA-directed DNA methylation (RdDM) pathway
